A KEGG organism pathway
Organism: Haloprofundus sp. MHR1 (Prokaryotes > Archaea > Methanobacteriota > Haloprofundus)
Derived from the reference map by orthology, which does not show that the pathway is active here.

Reactions
- Acetoacetyl-[acp] <=> (3R)-3-Hydroxybutanoyl-[acyl-carrier protein]. (3R)-3-Hydroxybutanoyl-[acyl-carrier protein] + NADP+ <=> Acetoacetyl-[acp] + NADPH + H+ (R04533, EC 1.1.1.100). Catalysed by 3-oxoacyl-[acyl-carrier protein] reductase: FCF25_07990, FCF25_12140.
- 3-Oxohexanoyl-[acp] <=> (3R)-3-Hydroxyhexanoyl-[acyl-carrier protein]. (3R)-3-Hydroxyhexanoyl-[acyl-carrier protein] + NADP+ <=> 3-Oxohexanoyl-[acp] + NADPH + H+ (R04953, EC 1.1.1.100). Catalysed by 3-oxoacyl-[acyl-carrier protein] reductase: FCF25_07990, FCF25_12140.
- 3-Oxooctanoyl-[acp] <=> (3R)-3-Hydroxyoctanoyl-[acyl-carrier protein]. (3R)-3-Hydroxyoctanoyl-[acyl-carrier protein] + NADP+ <=> 3-Oxooctanoyl-[acp] + NADPH + H+ (R04536, EC 1.1.1.100). Catalysed by 3-oxoacyl-[acyl-carrier protein] reductase: FCF25_07990, FCF25_12140.
- 3-Oxodecanoyl-[acp] <=> (3R)-3-Hydroxydecanoyl-[acyl-carrier protein]. (3R)-3-Hydroxydecanoyl-[acyl-carrier protein] + NADP+ <=> 3-Oxodecanoyl-[acp] + NADPH (R04534, EC 1.1.1.100). Catalysed by 3-oxoacyl-[acyl-carrier protein] reductase: FCF25_07990, FCF25_12140.
- 3-Oxododecanoyl-[acp] <=> (3R)-3-Hydroxydodecanoyl-[acyl-carrier protein]. (3R)-3-Hydroxydodecanoyl-[acyl-carrier protein] + NADP+ <=> 3-Oxododecanoyl-[acp] + NADPH + H+ (R04964, EC 1.1.1.100). Catalysed by 3-oxoacyl-[acyl-carrier protein] reductase: FCF25_07990, FCF25_12140.
- 3-Oxotetradecanoyl-[acp] <=> (3R)-3-Hydroxytetradecanoyl-[acyl-carrier protein]. (3R)-3-Hydroxytetradecanoyl-[acyl-carrier protein] + NADP+ <=> 3-Oxotetradecanoyl-[acp] + NADPH + H+ (R04566, EC 1.1.1.100). Catalysed by 3-oxoacyl-[acyl-carrier protein] reductase: FCF25_07990, FCF25_12140.
- 3-Oxohexadecanoyl-[acp] <=> (3R)-3-Hydroxypalmitoyl-[acyl-carrier protein]. (3R)-3-Hydroxypalmitoyl-[acyl-carrier protein] + NADP+ <=> 3-Oxohexadecanoyl-[acp] + NADPH + H+ (R04543, EC 1.1.1.100). Catalysed by 3-oxoacyl-[acyl-carrier protein] reductase: FCF25_07990, FCF25_12140.
- Acetyl-CoA <=> Malonyl-CoA. ATP + Acetyl-CoA + HCO3- <=> ADP + Orthophosphate + Malonyl-CoA (R00742, EC 6.4.1.2). Catalysed by acetyl-CoA/propionyl-CoA/long-chain acyl-CoA carboxylase, biotin carboxylase, biotin carboxyl carrier protein: FCF25_04505.
- Hexadecanoic acid => Palmitoyl-CoA. ATP + Hexadecanoic acid + CoA <=> AMP + Palmitoyl-CoA + Diphosphate (R01280, EC 6.2.1.3). Catalysed by long-chain-fatty-acid---CoA ligase: FCF25_00805, FCF25_00955, FCF25_08255, FCF25_13580.
- 3-Oxoacyl-[acyl-carrier protein] <=> (3R)-3-Hydroxyacyl-[acyl-carrier protein]. (3R)-3-Hydroxyacyl-[acyl-carrier protein] + NADP+ <=> 3-Oxoacyl-[acyl-carrier protein] + NADPH + H+ (R02767, EC 1.1.1.100). Catalysed by 3-oxoacyl-[acyl-carrier protein] reductase: FCF25_07990, FCF25_12140.
- 3-Oxostearoyl-[acp] <=> (3R)-3-Hydroxyoctadecanoyl-[acyl-carrier protein]. 3-Oxostearoyl-[acp] + NADPH + H+ <=> (3R)-3-Hydroxyoctadecanoyl-[acyl-carrier protein] + NADP+ (R07763, EC 1.1.1.100). Catalysed by 3-oxoacyl-[acyl-carrier protein] reductase: FCF25_07990, FCF25_12140.
- Long-chain fatty acid => Long-chain acyl-CoA. ATP + Long-chain fatty acid + CoA <=> AMP + Diphosphate + Long-chain acyl-CoA (R00390, EC 6.2.1.3). Catalysed by long-chain-fatty-acid---CoA ligase: FCF25_00805, FCF25_00955, FCF25_08255, FCF25_13580.

Name of this pathway: Fatty acid biosynthesis - Haloprofundus sp. MHR1
KEGG pathway halm00061
Class: Metabolism > Lipid metabolism

Modules complete in this genome
- beta-Oxidation, acyl-CoA synthesis (M00086)
